Organism: Streptomyces scopuliridis RB72. Proteins placed by automatic annotation (unreviewed entries).

Sub-pathway: FMN from riboflavin (ATP route)
Step 1 of 1: riboflavin kinase (EC 2.7.1.26); FAD synthase (EC 2.7.7.2). Genes: Y717_23480 (A0A2T7TD51)
  riboflavin + ATP = FMN + ADP + H(+) [RHEA:14357]
  FMN + ATP + H(+) = FAD + diphosphate [RHEA:17237]

Pathway: FMN biosynthesis (cofactor biosynthesis) in Streptomyces scopuliridis RB72.
